Xylan degradation in Paenibacillus albicereus

Class: Glycan degradation. Proteins placed by automatic annotation (unreviewed entries).

Other members. Genes: HGI30_11300 (A0A6H2GXC1)
